AGORA2 Pseudomonas aeruginosa PA7: Ubiquinone and other terpenoid-quinone biosynthesis
Organism: Pseudomonas aeruginosa PA7
22 reactions and 12 genes.
Reactions are grouped by the subsystem they have in other AGORA2 strains.

1. oxidoreductase, EC 1.14.13.-
   2-Octaprenyl-3-methyl-6-methoxy-1,4-benzoquinone + NADPH + O2 → H2O + NADP+ + 2-Octaprenyl-3-methyl-5-hydroxy-6-methoxy-1,4-benzoquinone  (cytoplasm)
   Genes: 381754.6.857_16.peg

2. 3-demethylubiquinone-9 3-o-methyltransferase, EC 2.1.1.64
   S-Adenosyl-L-methionine + 2-Octaprenyl-3-methyl-5-hydroxy-6-methoxy-1,4-benzoquinone ⇌ S-Adenosyl-L-homocysteine + Ubiquinone-8  (cytoplasm)
   Genes: 381754.6.1894_11.peg or 381754.6.1894_11.peg

3. S-adenosylmethione:2-demthylmenaquinone methyltransferase (menaquinone 8)
   2-Demethylmenaquinone 8 + S-Adenosyl-L-methionine ⇌ S-Adenosyl-L-homocysteine + H+ + Menaquinone 8  (cytoplasm)
   Genes: 381754.6.5520.peg

4. Chorismate pyruvate lyase, EC 4.1.3.40
   chorismate → 4-hydroxybenzoate + Pyruvate  (cytoplasm)
   Genes: 381754.6.5840_1.peg

5. Hydroxybenzoate octaprenyltransferase, EC 2.5.1.39
   4-hydroxybenzoate + all-trans-Octaprenyl diphosphate → 3-Octaprenyl-4-hydroxybenzoate + Diphosphate  (cytoplasm)
   Genes: 381754.6.5841_4.peg

6. Octaprenyl-hydroxybenzoate decarboxylase, EC 4.1.1.-
   3-Octaprenyl-4-hydroxybenzoate + H+ → 2-Octaprenylphenol + CO2  (cytoplasm)
   Genes: 381754.6.5696_6.peg

7. R04987, EC 1.14.13.-
   2-Octaprenylphenol + H+ + NADPH + O2 → 2-Octaprenyl-6-hydroxyphenol + H2O + NADP+  (cytoplasm)
   Genes: 381754.6.5679.peg

8. 2-octaprenyl-6-hydroxyphenol methylase, EC 2.1.1.222, 2.1.1.64
   2-Octaprenyl-6-hydroxyphenol + S-Adenosyl-L-methionine → 2-Octaprenyl-6-methoxyphenol + S-Adenosyl-L-homocysteine + H+  (cytoplasm)
   Genes: 381754.6.1894_11.peg or 381754.6.1894_11.peg

9. 2-octaprenyl-6-methoxyphenol hydroxylase, EC 1.14.13.-
   2-Octaprenyl-6-methoxyphenol + O2 → 2-Octaprenyl-6-methoxy-1,4-benzoquinone + H2O  (cytoplasm)
   Genes: 381754.6.5681.peg

10. 2-octaprenyl-6-methoxyphenol hydroxylase (anaerobic), EC 1.14.13.-
   2-Octaprenyl-6-methoxyphenol + 2 ATP + 3 H2O + NAD+ → 2-Octaprenyl-6-methoxy-1,4-benzoquinol + 2 ADP + 3 H+ + NADH + 2 phosphate  (cytoplasm)

11. 2-Octaprenyl-6-methoxy-benzoquinol methylase, EC 2.1.1.201
   2-Octaprenyl-6-methoxy-1,4-benzoquinol + S-Adenosyl-L-methionine → 2-Octaprenyl-3-methyl-6-methoxy- 1,4-benzoquinol + S-Adenosyl-L-homocysteine + H+  (cytoplasm)

12. 2-Octaprenyl-3-methyl-6-methoxy-1,4-benzoquinol hydroxylase (anaerobic), EC 1.14.13.-
   2-Octaprenyl-3-methyl-6-methoxy- 1,4-benzoquinol + 2 ATP + 3 H2O + NAD+ → 2-Octaprenyl-3-methyl-5-hydroxy-6-methoxy-1,4-benzoquinol + 2 ADP + 3 H+ + NADH + 2 phosphate  (cytoplasm)

13. 3-Dimethylubiquinonol 3-methyltransferase, EC 2.1.1.64
   2-Octaprenyl-3-methyl-5-hydroxy-6-methoxy-1,4-benzoquinol + S-Adenosyl-L-methionine → S-Adenosyl-L-homocysteine + H+ + Ubiquinol-8  (cytoplasm)

14. 2-Octaprenylphenol hydroxylase (anaerobic)
   2-Octaprenylphenol + 2 ATP + 3 H2O + NAD+ → 2-Octaprenyl-6-hydroxyphenol + 2 ADP + 3 H+ + NADH + 2 phosphate  (cytoplasm)

15. 2 succinyl 6 hydroxy 2 4 cyclohexadiene 1 carboxylate synthase, EC 4.2.99.20, 2.2.1.9
   2-Oxoglutarate + H+ + Isochorismate ⇌ 2-Succinyl-6-hydroxy-2,4-cyclohexadiene-1-carboxylate + CO2 + Pyruvate  (cytoplasm)

16. O-succinylbenzoate-CoA synthase, EC 4.2.1.-
   2-Succinyl-6-hydroxy-2,4-cyclohexadiene-1-carboxylate → H2O + o-Succinylbenzoate  (cytoplasm)

17. o-succinylbenzoate-CoA ligase, EC 6.2.1.26
   ATP + CoA + o-Succinylbenzoate → AMP + Diphosphate + O-Succinylbenzoyl-CoA  (cytoplasm)

18. 1,4-dihydroxy-2-naphthoyl-CoA synthase
   H+ + O-Succinylbenzoyl-CoA → 1,4-Dihydroxy-2-naphthoyl-CoA + H2O  (cytoplasm)
   Genes: WP_003152945.1 or PSPA7_RS15585

19. 1,4-dihydroxy-2-naphthoyl-CoA hydrolase
   1,4-Dihydroxy-2-naphthoyl-CoA + H2O → CoA + 1,4-Dihydroxy-2-naphthoate + H+  (cytoplasm)
   Genes: 381754.6.3486.peg

20. 1,4-dihydroxy-2-naphthoate octaprenyltransferase, EC 2.5.1.74
   1,4-Dihydroxy-2-naphthoate + H+ + all-trans-Octaprenyl diphosphate → 2-Demethylmenaquinol 8 + CO2 + Diphosphate  (cytoplasm)

21. S-adenosylmethione:2-demthylmenaquinole methyltransferase (menaquinone 8), EC 2.1.1.163
   2-Demethylmenaquinol 8 + S-Adenosyl-L-methionine → S-Adenosyl-L-homocysteine + H+ + Menaquinol 8  (cytoplasm)

22. isochorismate synthase, EC 5.4.99.6
   chorismate ⇌ Isochorismate  (cytoplasm)
   Genes: 381754.6.823.peg